Pathway: Biosynthesis of various plant secondary metabolites - Cryobacterium sp. LW097
KEGG pathway cry00999
Organism: Cryobacterium sp. LW097 (Prokaryotes > Bacteria > Actinomycetota > Cryobacterium)
The steps and any description are KEGG's general ones. This genome's genes are matched to them by orthology.
Class: Metabolism > Biosynthesis of other secondary metabolites

## Reactions
L-Methionine => S-Adenosyl-L-methionine. Orthophosphate + Diphosphate + S-Adenosyl-L-methionine <=> ATP + L-Methionine + H2O (R00177, EC 2.5.1.6). Catalysed by S-adenosylmethionine synthetase: B7495_09010.
cis-beta-D-Glucosyl-2-hydroxycinnamate => cis-2-Hydroxycinnamate. cis-beta-D-Glucosyl-2-hydroxycinnamate + H2O <=> cis-2-Hydroxycinnamate + D-Glucose (R04998, EC 3.2.1.21). Catalysed by beta-glucosidase: B7495_15435; beta-glucosidase: B7495_02035, B7495_11685, B7495_15445, B7495_17515.
3-Dehydroshikimate => 3,5-Dehydroshikimate. 3-Dehydroshikimate + NADP+ <=> 3,5-Dehydroshikimate + NADPH + H+ (R12885, EC 1.1.1.25). Catalysed by shikimate dehydrogenase: B7495_00450.

## Compounds on the reference map, across all species
S-Adenosyl-L-methionine; Acetyl-CoA; Oxaloacetate; L-Aspartate; L-Methionine; Phosphoenolpyruvate; L-Tryptophan; L-Phenylalanine; L-Tyrosine; Malonyl-CoA; Anthranilate; Agmatine; p-Coumaroyl-CoA; Chorismate; Prephenate; Caffeoyl-CoA; Geranylgeranyl diphosphate; Feruloyl-CoA; trans-Cinnamate; trans,trans-Farnesyl diphosphate; Indole; Shikimate; Coniferyl alcohol; Squalene; Bergaptol; Xanthotoxol; (S)-2,3-Epoxysqualene; 1-O-Galloyl-beta-D-glucose; 3-(2-Hydroxyphenyl)propanoate; Gallate; Scopolin; Bergapten; Scopoletin; trans-2-Hydroxycinnamate; Xanthotoxin; Isopimpinellin; Dihydrocoumarin; 3-Dehydroshikimate; 5-Hydroxyxanthotoxin; Indoleglycerol phosphate; p-Coumaroylagmatine; Pentagalloylglucose; DIMBOA-glucoside; trans-beta-D-Glucosyl-2-hydroxycinnamate; Nicotianamine; (+)-Pinoresinol; cis-2-Hydroxycinnamate; cis-beta-D-Glucosyl-2-hydroxycinnamate; Coumarin; Zeaxanthin; Dronabinol; Cannabidiol; Gramine; Hordatine A; Hordatine B; Crocetin; Crocin; beta-Amyrin; Echinocystic acid; Ginsenoside Rg1; Quillaic acid; Angelicin; Esculetin; Fraxetin; Marmesin; Psoralen; Scoparone; Umbelliferone; Deoxypodophyllotoxin; Dihydroanhydropodorhizol; Lariciresinol; Matairesinol; Cannabidiolic acid; Podophyllotoxin; 3-Hydroxyindolin-2-one; Indolin-2-one; 2'-Deoxymugineic acid; 3''-Deamino-3''-oxonicotianamine; Mugineic acid; 3-Epihydroxymugineic acid; 3-Epihydroxy-2'-deoxymugineic acid; HBOA; DIBOA; DIBOA-glucoside; Picrocrocin; Safranal; Oleanolic acid; trans-Crocetin (beta-D-glucosyl) (beta-D-gentibiosyl) ester; TRIBOA-glucoside; Isoscopoletin; Osthenol; Demethylsuberosin; Secoisolariciresinol; Feruloylagmatine; (+)-Columbianetin; Crocetin dialdehyde; (3S)-3-Hydroxycyclocitral; Dammarenediol-II; beta-D-Glucosyl crocetin; Bis(beta-D-glucosyl) crocetin; beta-D-Gentiobiosyl crocetin; Cannabigerolate; 3,5,7-Trioxododecanoyl-CoA; 2,4-Dihydroxy-6-pentylbenzoate; (-)-Lariciresinol; (-)-Pinoresinol; (+)-Secoisolariciresinol; Ginsenoside Rb1; Protopanaxadiol; Protopanaxatriol; Ginsenoside Rd; Ginsenoside Rg3; Ginsenoside F2; Ginsenoside F1; beta-Citraurin; Bursehernin; (-)-5'-Demethylyatein; Pluviatolide; 6-Hydroxyferuloyl-CoA; 3-(Aminomethyl)indole; (1H-Indol-3-yl)-N-methylmethanamine; Delta9-Tetrahydrocannabinolate; Sideretin; 2,4-Dihydroxycinnamoyl-CoA; Ginsenoside C-K; (20S)-Ginsenoside Rh2; Ginsenoside Rh1; Bergamottin; Epoxybergamottin; 6',7'-Dihydroxybergamottin; 3,5-Dehydroshikimate; 5,8-Dihydroxypsoralen; 8-Hydroxybergapten; 6,7,8-Trihydroxycoumarin; Quillaic acid 3-O-beta-D-glucuronide; Quillaic acid 3-O-beta-D-galactosyl-1,2-beta-D-glucuronide; Quillaic acid 3-O-beta-D-xylosyl-1,3-(beta-D-galactosyl-1,2)-beta-D-glucuronide; Quillaic acid 3-O-alpha-L-rhamnosyl-1,3-(beta-D-galactosyl-1,2)-beta-D-glucuronide; Quillaic acid 3-O-beta-D-xylosyl-1,3-(beta-D-galactosyl-1,2)-beta-D-glucuronide-28-O-beta-D-fucoside; Quillaic acid 3-O-alpha-L-rhamnosyl-1,3-(beta-D-galactosyl-1,2)-beta-D-glucuronide-28-O-beta-D-fucoside; Quillaic acid 3-O-beta-D-xylosyl-1,3-(beta-D-galactosyl-1,2)-beta-D-glucuronide-28-O-alpha-L-rhamnosyl-1,2-beta-D-fucoside; Quillaic acid 3-O-alpha-L-rhamnosyl-1,3-(beta-D-galactosyl-1,2)-beta-D-glucuronide-28-O-alpha-L-rhamnosyl-1,2-beta-D-fucoside; Quillaic acid 3-O-beta-D-xylosyl-1,3-(beta-D-galactosyl-1,2)-beta-D-glucuronide-28-O-beta-D-xylosyl-1,4-alpha-L-rhamnosyl-1,2-beta-D-fucoside; Quillaic acid 3-O-alpha-L-rhamnosyl-1,3-(beta-D-galactosyl-1,2)-beta-D-glucuronide-28-O-beta-D-xylosyl-1,4-alpha-L-rhamnosyl-1,2-beta-D-fucoside; Quillaic acid 3-O-beta-D-xylosyl-1,3-(beta-D-galactosyl-1,2)-beta-D-glucuronide-28-O-beta-D-xylosyl-1,3-beta-D-xylosyl-1,4-alpha-L-rhamnosyl-1,2-beta-D-fucoside; Quillaic acid 3-O-alpha-L-rhamnosyl-1,3-(beta-D-galactosyl-1,2)-beta-D-glucuronide-28-O-beta-D-xylosyl-1,3-beta-D-xylosyl-1,4-alpha-L-rhamnosyl-1,2-beta-D-fucoside; Quillaic acid 3-O-beta-D-xylosyl-1,3-(beta-D-galactosyl-1,2)-beta-D-glucuronide-28-O-beta-D-apiosyl-1,3-beta-D-xylosyl-1,4-alpha-L-rhamnosyl-1,2-beta-D-fucoside; Quillaic acid 3-O-alpha-L-rhamnosyl-1,3-(beta-D-galactosyl-1,2)-beta-D-glucuronide-28-O-beta-D-apiosyl-1,3-beta-D-xylosyl-1,4-alpha-L-rhamnosyl-1,2-beta-D-fucoside; Quillaic acid 3-O-beta-D-xylosyl-1,3-(beta-D-galactosyl-1,2)-beta-D-glucuronide 28-O-beta-D-apiosyl-1,3-beta-D-xylosyl-1,4-(beta-D-glucosyl-1,3)-alpha-L-rhamnosyl-1,2-(alpha-L-rhamnosyl-1,3)-4-O-acetyl-beta-D-fucoside

## Related pathways
Glycolysis / Gluconeogenesis; Citrate cycle (TCA cycle); Cysteine and methionine metabolism; Phenylalanine, tyrosine and tryptophan biosynthesis; Terpenoid backbone biosynthesis
